Organism: Actinomadura latina. Proteins placed by automatic annotation (unreviewed entries).

Sub-pathway: chorismate from D-erythrose 4-phosphate and phosphoenolpyruvate
Step 1 of 7: 3-deoxy-7-phosphoheptulonate synthase (EC 2.5.1.54). Genes: HGB48_08265 (A0A846YUG4), HGB48_06640 (A0A846YXW4)
  D-erythrose 4-phosphate + phosphoenolpyruvate + H2O = 7-phospho-2-dehydro-3-deoxy-D-arabino-heptonate + phosphate [RHEA:14717]
Step 2 of 7: 3-dehydroquinate synthase (EC 4.2.3.4). Genes: aroB (HGB48_35125, A0A846ZB44)
  7-phospho-2-dehydro-3-deoxy-D-arabino-heptonate = 3-dehydroquinate + phosphate [RHEA:21968]
Step 3 of 7: 3-dehydroquinate dehydratase (EC 4.2.1.10). Genes: aroQ (HGB48_35120, A0A846ZFN7)
  3-dehydroquinate = 3-dehydroshikimate + H2O [RHEA:21096]
Step 5 of 7: shikimate kinase (EC 2.7.1.71). Genes: aroK (HGB48_35130, A0A846ZDW8)
  shikimate + ATP = 3-phosphoshikimate + ADP + H(+) [RHEA:13121]
Step 6 of 7: 3-phosphoshikimate 1-carboxyvinyltransferase (EC 2.5.1.19). Genes: aroA (HGB48_13425, A0A846YYH6)
  3-phosphoshikimate + phosphoenolpyruvate = 5-O-(1-carboxyvinyl)-3-phosphoshikimate + phosphate [RHEA:21256]
Step 7 of 7: chorismate synthase (EC 4.2.3.5). Genes: aroC (HGB48_35135, A0A846Z772)
  5-O-(1-carboxyvinyl)-3-phosphoshikimate = chorismate + phosphate [RHEA:21020]

Pathway: chorismate biosynthesis (metabolic intermediate biosynthesis) in Actinomadura latina.
